One subsystem of 16bestgem Ectocarpus fasciculatus MALE, a genome-scale metabolic model of Ectocarpus fasciculatus: 3 reactions and 6 genes.

reaction | equation | compartment | EC | gene rule | PMID
UTP:ammonia ligase(ADP-forming) | ATP + UTP + L-glutamine + H2O -> 2 H+ + ADP + phosphate + CTP + L-glutamate | cytosol | - | (E_fasciculatus_M_contig75_17194_1) or (E_fasciculatus_M_contig185_5603_1) or (E_fasciculatus_M_contig460_13506_1) or (E_fasciculatus_M_contig83_17989_1) or (E_fasciculatus_M_contig83_17989_1 and E_fasciculatus_M_contig185_5603_1) | -
ATP diphosphohydrolase (phosphate-forming) | 2 H2O + CTP -> 2 H+ + 2 phosphate + CMP | cytosol | - | (E_fasciculatus_M_contig20_6650_1) or (E_fasciculatus_M_contig42_12841_1) | -
UTP diphosphohydrolase | 2 H2O + UTP -> 2 phosphate + UMP + 2 H+ | cytosol | - | (E_fasciculatus_M_contig20_6650_1) or (E_fasciculatus_M_contig42_12841_1) | -

Genes: E_fasciculatus_M_contig75_17194_1, E_fasciculatus_M_contig185_5603_1, E_fasciculatus_M_contig460_13506_1, E_fasciculatus_M_contig83_17989_1, E_fasciculatus_M_contig20_6650_1, E_fasciculatus_M_contig42_12841_1

Subsystem: UTP and CTP dephosphorylation II